Organism: Pseudomonas corrugata. Proteins placed by automatic annotation (unreviewed entries).

Sub-pathway: CDP-diacylglycerol from sn-glycerol 3-phosphate
Step 1 of 3: glycerol-3-phosphate 1-O-acyltransferase (EC 2.3.1.15). Genes: plsB (ALQ77_04661, A0A3M3F0E6)
  sn-glycerol 3-phosphate + an acyl-CoA = a 1-acyl-sn-glycero-3-phosphate + CoA [RHEA:15325]
Step 2 of 3: 1-acylglycerol-3-phosphate O-acyltransferase (EC 2.3.1.51). Genes: ALQ77_03193 (A0A3M3DX72)
  a 1-acyl-sn-glycero-3-phosphate + an acyl-CoA = a 1,2-diacyl-sn-glycero-3-phosphate + CoA [RHEA:19709]
Step 3 of 3: phosphatidate cytidylyltransferase (EC 2.7.7.41). Genes: ALQ77_02191 (A0A3M3EZ78)
  a 1,2-diacyl-sn-glycero-3-phosphate + CTP + H(+) = a CDP-1,2-diacyl-sn-glycerol + diphosphate [RHEA:16229]

Pathway: CDP-diacylglycerol biosynthesis (phospholipid metabolism) in Pseudomonas corrugata.
